GDP-L-fucose biosynthesis via de novo pathway in [Clostridium] asparagiforme DSM 15981

Class: Nucleotide-sugar biosynthesis. Proteins placed by automatic annotation (unreviewed entries).

Sub-pathway: GDP-L-fucose from GDP-alpha-D-mannose
Step 2 of 2: GDP-L-fucose synthase (EC 1.1.1.271). Genes: fcl (CLOSTASPAR_01056, C0CVQ3)
  GDP-beta-L-fucose + NADP(+) = GDP-4-dehydro-alpha-D-rhamnose + NADPH + H(+) [RHEA:18885]
